Molybdopterin biosynthesis in Sphingorhabdus pulchriflava

Class: Cofactor biosynthesis. Proteins placed by automatic annotation (unreviewed entries).

Member: molybdopterin synthase (EC 2.8.1.12). Genes: DXH95_09870 (A0A371BJ70)
  2 [molybdopterin-synthase sulfur-carrier protein]-C-terminal-Gly-aminoethanethioate + cyclic pyranopterin phosphate + H2O = molybdopterin + 2 [molybdopterin-synthase sulfur-carrier protein]-C-terminal Gly-Gly + 2 H(+) [RHEA:26333]
Member: molybdopterin molybdotransferase (EC 2.10.1.1). Genes: DXH95_05965 (A0A371BHB5)
  adenylyl-molybdopterin + molybdate = Mo-molybdopterin + AMP + H(+) [RHEA:35047]
Member: GTP 3',8-cyclase (EC 4.1.99.22). Genes: moaA (DXH95_05110, A0A371BHA5), moaA (DXH95_08945, A0A371BIM1)
  GTP + AH2 + S-adenosyl-L-methionine = (8S)-3',8-cyclo-7,8-dihydroguanosine 5'-triphosphate + 5'-deoxyadenosine + L-methionine + A + H(+) [RHEA:49576]
Member: cyclic pyranopterin monophosphate synthase (EC 4.6.1.17). Genes: moaC (DXH95_05960, A0A371BHF8)
  (8S)-3',8-cyclo-7,8-dihydroguanosine 5'-triphosphate = cyclic pyranopterin phosphate + diphosphate [RHEA:49580]
Other members. Genes: DXH95_08950 (A0A371BJ94), moaB (DXH95_05815, A0A371BJV7)
